Sucrose metabolism in Streptococcus pasteurianus ATCC 43144

Class: Glycan biosynthesis. Proteins placed by automatic annotation (unreviewed entries).

Other members. Genes: sacA.2 (SGPB_1628, F5X2Z3), scrB (SGPB_1724, F5X381), sacA.1 (SGPB_0252, F5X4P6)
